One subsystem of Gut microbiome atlas model msp_0423, a genome-scale metabolic model of unclassified Oscillibacter (metagenomic species pangenome msp_0423): 10 reactions.
The model file names no subsystems; reactions are grouped by the subsystem or pathway that their identifiers have in BiGG, VMH, KEGG or MetaCyc, so a group may be only a fragment of its pathway.

- 3 H2O + GTP -> PPi + Formate + H+ + 2,5-Diamino-6-(5'-phosphoribosylamino)-4-pyrimidineone in the cytosol. GTP 7,8-8,9-dihydrolase (pyrophosphate-forming) (EC 3.5.4.25), no gene assigned.
- H2O + H+ + 2,5-Diamino-6-(5'-phosphoribosylamino)-4-pyrimidineone -> NH3 + 5-Amino-6--5-phosphoribosylaminouracil in the cytosol. 2,5-Diamino-6-hydroxy-4-(5-phosphoribosylamino)-pyrimidine (EC 3.5.4.26), no gene assigned.
- NADPH + H+ + 5-Amino-6--5-phosphoribosylaminouracil -> NADP + 5-Amino-6--5-phosphoribitylaminouracil in the cytosol. 5-amino-6-(5-phosphoribitylamino)uracil:NADP+ 1'-oxidoreductase (EC 1.1.1.193), no gene assigned.
- H2O + 5-Amino-6--5-phosphoribitylaminouracil -> Phosphate + H+ + 4--1-D-Ribitylamino-5-aminouracil in the cytosol. pyrimidine phosphatase (EC 3.1.3.-), no gene assigned.
- 4--1-D-Ribitylamino-5-aminouracil + 3-4-dihydroxy-2-butanone4-phosphate <-> 2 H2O + Phosphate + H+ + 6-7-Dimethyl-8--1-D-ribityllumazine in the cytosol. 6,7-Dimethyl-8-(1-D-ribityl)lumazine:6,7-dimethyl-8-(1-D-ribityl) (EC 2.5.1.9), no gene assigned.
- 2 6-7-Dimethyl-8--1-D-ribityllumazine -> Riboflavin + 4--1-D-Ribitylamino-5-aminouracil in the cytosol. 6,7-Dimethyl-8-(1-D-ribityl)lumazine:6,7-dimethyl-8-(1-D-ribityl) (EC 2.5.1.9), no gene assigned.
- ATP + Riboflavin -> ADP + FMN in the cytosol. ATP:riboflavin 5'-phosphotransferase (EC 2.7.1.26), no gene assigned.
- ATP + FMN -> PPi + FAD in the cytosol. ATP:FMN adenylyltransferase (EC 2.7.7.2), no gene assigned.
- H2O + FMN -> Phosphate + H+ + Riboflavin in the cytosol. Riboflavin-5-phosphate phosphohydrolase (acid optimum) (EC 3.1.3.2), no gene assigned.
- D-Ribulose5-phosphate -> Formate + H+ + 3-4-dihydroxy-2-butanone4-phosphate in the cytosol. 3,4-Dihydroxy-2-butanone 4-phosphate synthase (EC 4.1.99.12), no gene assigned.

Subsystem: Riboflavin metabolism